One subsystem of EMBL GEMs Streptomyces indicus CGMCC 4 5727, a genome-scale metabolic model of Streptomyces indicus CGMCC 4 5727: 9 reactions and 8 genes.
The model file names no subsystems; reactions are grouped by the subsystem or pathway that their identifiers have in BiGG, VMH, KEGG or MetaCyc, so a group may be only a fragment of its pathway.

- L-Arginine + H2O → Urea + L Ornithine in the cytosol. Arginase (EC 3.5.3.1), encoded by WP_093606939.1.
- 2-Oxoglutarate + L Ornithine → L-Glutamate + L-Glutamate 5-semialdehyde in the cytosol. Ornithine transaminase (EC 2.6.1.13), encoded by WP_093613972.1.
- D-Alanyl-D-alanine + H2O → 2 D-Alanine in the extracellular space. D alanyl aminopeptidase (EC 3.4.13.22), encoded by WP_093614652.1.
- (R)-2,3-Dihydroxy-3-methylpentanoate → H2O + R 2 Oxo 3 methylpentanoate in the cytosol. Dihydroxy acid dehydratase  2 3 dihydroxy 3 methylpentanoate, encoded by WP_093610722.1.
- H2O + L-Isoleucine + NAD+ ⇌ H+ + NADH + Ammonium + R 2 Oxo 3 methylpentanoate in the cytosol. Isoleucine dehydrogenase (EC 1.4.1.20, 1.4.1.9), encoded by WP_093617332.1.
- Reduced glutathione + H2O ⇌ Cys-Gly + L-Glutamate in the extracellular space. Gamma glutamyltransferase (EC 3.4.19, 3.4.19.13), encoded by WP_093607349.1.
- H2O + 4-Imidazolone-5-propanoate → N-Formimidoyl-L-glutamate in the cytosol. Imidazolonepropionase (EC 3.5.2, 3.5.2.7), encoded by WP_093616967.1.
- L-Cysteate → CO2 + Taurine in the cytosol. Sulfinoalanine decarboxylase (EC 4.1.1.15, 4.1.1.29), no gene assigned.
- L-Aspartate + 2-keto-4-methylthiobutyrate → L-Methionine + Oxaloacetate in the cytosol. 2 keto 4 methylthiobutyrate transamination, encoded by WP_093615111.1.

Subsystem: Amino acids and related molecules